A KEGG organism pathway
Organism: Croceicoccus marinus (Prokaryotes > Bacteria > Alphaproteobacteria > Croceicoccus)
Projected from a reference pathway through KEGG orthologs, so not all of it need apply to this organism.

## Reaction sequence 1 (genes listed for only part of it)
1) Sulfur-carrier protein => Adenylyl-[sulfur-carrier protein]. Reaction R07459. No gene is listed for this step.
2) Adenylyl-[sulfur-carrier protein] => Thiocarboxy-[sulfur-carrier protein]. Reaction R07461. No gene is listed for this step.
3) New starting compound: L-Tyrosine => Iminoglycine. Reaction R10246. No gene is listed for this step.
4) 1-Deoxy-D-xylulose 5-phosphate + Iminoglycine + Thiocarboxy-[sulfur-carrier protein] => 2-[(2R,5Z)-2-Carboxy-4-methylthiazol-5(2H)-ylidene]ethyl phosphate. 1-Deoxy-D-xylulose 5-phosphate + Iminoglycine + Thiocarboxy-[sulfur-carrier protein] <=> 2-[(2R,5Z)-2-Carboxy-4-methylthiazol-5(2H)-ylidene]ethyl phosphate + Sulfur-carrier protein + 2 H2O (R10247, EC 2.8.1.10). Catalysed by thiazole synthase: A9D14_13355.
5) 2-[(2R,5Z)-2-Carboxy-4-methylthiazol-5(2H)-ylidene]ethyl phosphate => 2-(2-Carboxy-4-methylthiazol-5-yl)ethyl phosphate. Reaction R09977. No gene is listed for this step.
6) New starting compound: Aminoimidazole ribotide => 4-Amino-2-methyl-5-(phosphooxymethyl)pyrimidine. Aminoimidazole ribotide + S-Adenosyl-L-methionine <=> 4-Amino-2-methyl-5-(phosphooxymethyl)pyrimidine + 5'-Deoxyadenosine + L-Methionine + Formate + CO (R03472, EC 4.1.99.17). Catalysed by phosphomethylpyrimidine synthase: A9D14_09325.
7) 4-Amino-2-methyl-5-(phosphooxymethyl)pyrimidine => 4-Amino-5-hydroxymethyl-2-methylpyrimidine diphosphate. ATP + 4-Amino-2-methyl-5-(phosphooxymethyl)pyrimidine <=> ADP + 4-Amino-5-hydroxymethyl-2-methylpyrimidine diphosphate (R04509, EC 2.7.4.7). Catalysed by hydroxymethylpyrimidine/phosphomethylpyrimidine kinase: A9D14_10890.
8) 4-Amino-5-hydroxymethyl-2-methylpyrimidine diphosphate + 2-(2-Carboxy-4-methylthiazol-5-yl)ethyl phosphate => Thiamin monophosphate. 4-Amino-5-hydroxymethyl-2-methylpyrimidine diphosphate + 2-(2-Carboxy-4-methylthiazol-5-yl)ethyl phosphate <=> Thiamin monophosphate + Diphosphate + CO2 (R10712, EC 2.5.1.3). Catalysed by thiamine-phosphate pyrophosphorylase: A9D14_05140, A9D14_11960.
9) Thiamin monophosphate => Thiamin diphosphate. ATP + Thiamin monophosphate <=> ADP + Thiamin diphosphate (R00617, EC 2.7.4.16). Catalysed by thiamine-monophosphate kinase: A9D14_01705.

## Reaction sequence 2 (genes listed for only part of it)
1) 5-(2-Hydroxyethyl)-4-methylthiazole => 4-Methyl-5-(2-phosphooxyethyl)thiazole. Reaction R04448. No gene is listed for this step.
2) New starting compound: 4-Amino-5-hydroxymethyl-2-methylpyrimidine => 4-Amino-2-methyl-5-(phosphooxymethyl)pyrimidine. ATP + 4-Amino-5-hydroxymethyl-2-methylpyrimidine <=> ADP + 4-Amino-2-methyl-5-(phosphooxymethyl)pyrimidine (R03471, EC 2.7.1.49). Catalysed by hydroxymethylpyrimidine/phosphomethylpyrimidine kinase: A9D14_10890.
3) 4-Amino-2-methyl-5-(phosphooxymethyl)pyrimidine => 4-Amino-5-hydroxymethyl-2-methylpyrimidine diphosphate. Reaction R04509 (A9D14_10890), as in step 7 of reaction sequence 1.
4) 4-Amino-5-hydroxymethyl-2-methylpyrimidine diphosphate + 4-Methyl-5-(2-phosphooxyethyl)thiazole => Thiamin monophosphate. 4-Amino-5-hydroxymethyl-2-methylpyrimidine diphosphate + 4-Methyl-5-(2-phosphooxyethyl)thiazole <=> Diphosphate + Thiamin monophosphate (R03223, EC 2.5.1.3). Catalysed by thiamine-phosphate pyrophosphorylase: A9D14_05140, A9D14_11960.

## Further reactions
  Thiamin diphosphate => Thiamin triphosphate. Thiamin diphosphate + ADP <=> Thiamin triphosphate + AMP (R11319, EC 2.7.4.3). Catalysed by adenylate kinase: A9D14_04160.
  D-Glyceraldehyde 3-phosphate + Pyruvate => 1-Deoxy-D-xylulose 5-phosphate. Pyruvate + D-Glyceraldehyde 3-phosphate <=> 1-Deoxy-D-xylulose 5-phosphate + CO2 (R05636, EC 2.2.1.7). Catalysed by 1-deoxy-D-xylulose-5-phosphate synthase: A9D14_12820.
  [Enzyme]-cysteine + L-Cysteine => [Enzyme]-S-sulfanylcysteine. [Enzyme]-cysteine + L-Cysteine <=> [Enzyme]-S-sulfanylcysteine + L-Alanine (R07460, EC 2.8.1.7). Catalysed by cysteine desulfurase: A9D14_02985, A9D14_02990.

The pathway described above: Thiamine metabolism - Croceicoccus marinus
KEGG pathway cman00730
Class: Metabolism > Metabolism of cofactors and vitamins
